# Valine, leucine and isoleucine degradation - Novibacillus thermophilus
KEGG pathway ntr00280
Organism: Novibacillus thermophilus (Prokaryotes > Bacteria > Bacilli > Novibacillus)
The steps and any description are KEGG's general ones. This genome's genes are matched to them by orthology.
Class: Metabolism > Amino acid metabolism

[Reactions]
L-Leucine <=> 4-Methyl-2-oxopentanoate. L-Leucine + 2-Oxoglutarate <=> 4-Methyl-2-oxopentanoate + L-Glutamate (R01090, EC 2.6.1.42). Catalysed by branched-chain amino acid aminotransferase: B0W44_04875.
4-Methyl-2-oxopentanoate + Thiamin diphosphate => 3-Methyl-1-hydroxybutyl-ThPP. 4-Methyl-2-oxopentanoate + Thiamin diphosphate <=> 3-Methyl-1-hydroxybutyl-ThPP + CO2 (R07601, EC 1.2.4.4). Catalysed by 2-oxoisovalerate dehydrogenase E1 component subunit alpha: B0W44_13435; 2-oxoisovalerate dehydrogenase E1 component subunit beta: B0W44_13440.
3-Methyl-1-hydroxybutyl-ThPP + Enzyme N6-(lipoyl)lysine <=> [Dihydrolipoyllysine-residue (2-methylpropanoyl)transferase] S-(3-methylbutanoyl)dihydrolipoyllysine + Thiamin diphosphate (R07602, EC 1.2.4.4). Catalysed by 2-oxoisovalerate dehydrogenase E1 component subunit alpha: B0W44_13435; 2-oxoisovalerate dehydrogenase E1 component subunit beta: B0W44_13440.
[Dihydrolipoyllysine-residue (2-methylpropanoyl)transferase] S-(3-methylbutanoyl)dihydrolipoyllysine => 3-Methylbutanoyl-CoA + Enzyme N6-(dihydrolipoyl)lysine. 3-Methylbutanoyl-CoA + Enzyme N6-(dihydrolipoyl)lysine <=> CoA + [Dihydrolipoyllysine-residue (2-methylpropanoyl)transferase] S-(3-methylbutanoyl)dihydrolipoyllysine (R04097, EC 2.3.1.168). Catalysed by 2-oxoisovalerate dehydrogenase E2 component (dihydrolipoyl transacylase): B0W44_13445.
Enzyme N6-(dihydrolipoyl)lysine => Enzyme N6-(lipoyl)lysine. Enzyme N6-(dihydrolipoyl)lysine + NAD+ <=> Enzyme N6-(lipoyl)lysine + NADH + H+ (R07618, EC 1.8.1.4). Catalysed by dihydrolipoyl dehydrogenase: B0W44_03210, B0W44_13430.
(R)-Methylmalonyl-CoA <=> Succinyl-CoA (R00833, EC 5.4.99.2). Catalysed by methylmalonyl-CoA mutase, N-terminal domain: B0W44_08655; methylmalonyl-CoA mutase, C-terminal domain: B0W44_13450.
L-Leucine <=> 4-Methyl-2-oxopentanoate. L-Leucine + H2O + NAD+ <=> 4-Methyl-2-oxopentanoate + Ammonia + NADH + H+ (R01088, EC 1.4.1.9). Catalysed by leucine dehydrogenase: B0W44_13425.
3-Methyl-2-oxobutanoic acid + Thiamin diphosphate => 2-Methyl-1-hydroxypropyl-ThPP. 3-Methyl-2-oxobutanoic acid + Thiamin diphosphate <=> 2-Methyl-1-hydroxypropyl-ThPP + CO2 (R07599, EC 1.2.4.4). Catalysed by 2-oxoisovalerate dehydrogenase E1 component subunit alpha: B0W44_13435; 2-oxoisovalerate dehydrogenase E1 component subunit beta: B0W44_13440.
2-Methyl-1-hydroxypropyl-ThPP + Enzyme N6-(lipoyl)lysine <=> [Dihydrolipoyllysine-residue (2-methylpropanoyl)transferase] S-(2-methylpropanoyl)dihydrolipoyllysine + Thiamin diphosphate (R07600, EC 1.2.4.4). Catalysed by 2-oxoisovalerate dehydrogenase E1 component subunit alpha: B0W44_13435; 2-oxoisovalerate dehydrogenase E1 component subunit beta: B0W44_13440.
(S)-3-Methyl-2-oxopentanoic acid + Thiamin diphosphate => 2-Methyl-1-hydroxybutyl-ThPP. (S)-3-Methyl-2-oxopentanoic acid + Thiamin diphosphate <=> 2-Methyl-1-hydroxybutyl-ThPP + CO2 (R07603, EC 1.2.4.4). Catalysed by 2-oxoisovalerate dehydrogenase E1 component subunit alpha: B0W44_13435; 2-oxoisovalerate dehydrogenase E1 component subunit beta: B0W44_13440.
Enzyme N6-(lipoyl)lysine + 2-Methyl-1-hydroxybutyl-ThPP => [Dihydrolipoyllysine-residue (2-methylpropanoyl)transferase] S-(2-methylbutanoyl)dihydrolipoyllysine + Thiamin diphosphate. 2-Methyl-1-hydroxybutyl-ThPP + Enzyme N6-(lipoyl)lysine <=> [Dihydrolipoyllysine-residue (2-methylpropanoyl)transferase] S-(2-methylbutanoyl)dihydrolipoyllysine + Thiamin diphosphate (R07604, EC 1.2.4.4). Catalysed by 2-oxoisovalerate dehydrogenase E1 component subunit alpha: B0W44_13435; 2-oxoisovalerate dehydrogenase E1 component subunit beta: B0W44_13440.
[Dihydrolipoyllysine-residue (2-methylpropanoyl)transferase] S-(2-methylbutanoyl)dihydrolipoyllysine => (S)-2-Methylbutanoyl-CoA + Enzyme N6-(dihydrolipoyl)lysine. (S)-2-Methylbutanoyl-CoA + Enzyme N6-(dihydrolipoyl)lysine <=> CoA + [Dihydrolipoyllysine-residue (2-methylpropanoyl)transferase] S-(2-methylbutanoyl)dihydrolipoyllysine (R03174, EC 2.3.1.168). Catalysed by 2-oxoisovalerate dehydrogenase E2 component (dihydrolipoyl transacylase): B0W44_13445.
(S)-2-Methylbutanoyl-CoA => 2-Methylbut-2-enoyl-CoA. (S)-2-Methylbutanoyl-CoA + Acceptor <=> 2-Methylbut-2-enoyl-CoA + Reduced acceptor (R03172, EC 1.3.8.1). Catalysed by butyryl-CoA dehydrogenase: B0W44_17175.
Acetyl-CoA <=> Acetoacetyl-CoA. 2 Acetyl-CoA <=> CoA + Acetoacetyl-CoA (R00238, EC 2.3.1.9). Catalysed by acetyl-CoA C-acetyltransferase: B0W44_17190, B0W44_11695, B0W44_16670.
[Dihydrolipoyllysine-residue (2-methylpropanoyl)transferase] S-(2-methylpropanoyl)dihydrolipoyllysine => 2-Methylpropanoyl-CoA + Enzyme N6-(dihydrolipoyl)lysine. 2-Methylpropanoyl-CoA + Enzyme N6-(dihydrolipoyl)lysine <=> CoA + [Dihydrolipoyllysine-residue (2-methylpropanoyl)transferase] S-(2-methylpropanoyl)dihydrolipoyllysine (R02662, EC 2.3.1.168). Catalysed by 2-oxoisovalerate dehydrogenase E2 component (dihydrolipoyl transacylase): B0W44_13445.
2-Methylpropanoyl-CoA => 2-Methylprop-2-enoyl-CoA. 2-Methylpropanoyl-CoA + Acceptor <=> 2-Methylprop-2-enoyl-CoA + Reduced acceptor (R02661, EC 1.3.8.1). Catalysed by butyryl-CoA dehydrogenase: B0W44_17175.
Acetoacetate <=> Acetoacetyl-CoA. Succinyl-CoA + Acetoacetate <=> Succinate + Acetoacetyl-CoA (R00410, EC 2.8.3.5). Catalysed by 3-oxoacid CoA-transferase subunit A: B0W44_11675.
L-Valine <=> 3-Methyl-2-oxobutanoic acid. L-Valine + 2-Oxoglutarate <=> 3-Methyl-2-oxobutanoic acid + L-Glutamate (R01214, EC 2.6.1.42). Catalysed by branched-chain amino acid aminotransferase: B0W44_04875.
L-Valine <=> 3-Methyl-2-oxobutanoic acid. L-Valine + H2O + NAD+ <=> 3-Methyl-2-oxobutanoic acid + Ammonia + NADH + H+ (R01434, EC 1.4.1.9). Catalysed by leucine dehydrogenase: B0W44_13425.
2-Methyl-3-oxopropanoate => Propanoyl-CoA. 2-Methyl-3-oxopropanoate + CoA + NAD+ <=> Propanoyl-CoA + CO2 + NADH + H+ (R00922, EC 1.2.1.27). Catalysed by malonate-semialdehyde dehydrogenase (acetylating) / methylmalonate-semialdehyde dehydrogenase: B0W44_10875, B0W44_07235.
L-Isoleucine <=> (S)-3-Methyl-2-oxopentanoic acid. L-Isoleucine + 2-Oxoglutarate <=> (S)-3-Methyl-2-oxopentanoic acid + L-Glutamate (R02199, EC 2.6.1.42). Catalysed by branched-chain amino acid aminotransferase: B0W44_04875.
L-3-Aminoisobutanoate <=> (S)-Methylmalonate semialdehyde. L-3-Aminoisobutanoate + 2-Oxoglutarate <=> (S)-Methylmalonate semialdehyde + L-Glutamate (R04188, EC 2.6.1.22). Catalysed by 4-aminobutyrate aminotransferase / (S)-3-amino-2-methylpropionate transaminase / 5-aminovalerate transaminase: B0W44_04085, B0W44_09660.
